Metabolic network seed_Seed206672_1 of Bifidobacterium longum (strain NCC 2705): one group of reactions.

- glycolate:NADP+ oxidoreductase (rxn00324): NADP(+) + glycolate <=> NADPH + H(+) + glyoxylate [cytoplasm]
- 6-phospho-D-gluconate:NADP+ 2-oxidoreductase (decarboxylating) (rxn01115): NADP(+) + 6-phospho-D-gluconate => NADPH + CO2 + D-ribulose 5-phosphate [cytoplasm]. Genes: peg.413
- L-homoserine:NADP+ oxidoreductase (rxn01302): NADP(+) + L-homoserine <=> NADPH + H(+) + L-aspartate 4-semialdehyde [cytoplasm]. Genes: peg.1206
- L-Homoserine:NAD+ oxidoreductase (rxn01301): NADH + H(+) + L-aspartate 4-semialdehyde <=> NAD(+) + L-homoserine [cytoplasm]. Genes: peg.1206
- 3-Isopropylmalate:NAD+ oxidoreductase (rxn03062): NADH + (2S)-2-isopropyl-3-oxosuccinate + H(+) <=> NAD(+) + (2R,3S)-3-isopropylmalate [cytoplasm]. Genes: peg.1156
- (R)-2,3-Dihydroxy-3-methylbutanoate:NADP+ oxidoreductase (isomerizing) (rxn03068): NADP(+) + (2R)-2,3-dihydroxy-3-methylbutanoate <=> NADPH + 3-hydroxy-3-methyl-2-oxobutanoate + H(+) [cytoplasm]. Genes: peg.488 and peg.489
- (S)-Lactate:NAD+ oxidoreductase (rxn00499): NADH + H(+) + pyruvate <=> NAD(+) + (S)-lactate [cytoplasm]. Genes: peg.1239 or peg.660
- R01652 (rxn01208): (2S)-2-isopropyl-3-oxosuccinate + H(+) => CO2 + 4-methyl-2-oxopentanoate [cytoplasm]
- 3-Phospho-D-glycerate:NAD+ 2-oxidoreductase (rxn01101): NADH + H(+) + 3-phosphooxypyruvate <=> NAD(+) + (2R)-3-phosphoglycerate [cytoplasm]. Genes: peg.1244
- Shikimate:NADP+ 3-oxidoreductase (rxn01740): NADP(+) + shikimate <=> NADPH + H(+) + 3-dehydroshikimate [cytoplasm]. Genes: peg.654
- oxalosuccinate carboxy-lyase (2-oxoglutarate-forming) (rxn00199): (S)-oxalosuccinate + H(+) => 2-oxoglutarate + CO2 [cytoplasm]. Genes: peg.1425
- Propane-1,2-diol:NAD+ oxidoreductase (rxn01615): NADH + (S)-lactaldehyde + H(+) <=> propane-1,2-diol + NAD(+) [cytoplasm]. Genes: peg.1591
- R07406 (rxn05116): (2S)-2-amino-3-oxo-4-(phosphonatooxy)butanoate(3-) + 2 H(+) => 3-amino-2-oxopropyl phosphate + CO2 [cytoplasm]
- 4-methyl-3-oxo-hexanoyl-ACP:NADP+ oxidoreductase (rxn05360): 4-methyl-3-hydroxy-hexanoyl-ACP + NADP(+) <=> 4-methyl-3-oxo-hexanoyl-ACP + NADPH [cytoplasm]
- 6-methyl-3-oxo-octanoyl-ACP:NADP+ oxidoreductase (rxn05364): 6-methyl-3-hydroxy-octanoyl-ACP + NADP(+) <=> 6-methyl-3-oxo-octanoyl-ACP + NADPH [cytoplasm]
- 8-methyl-3-oxo-decanoyl-ACP:NADP+ oxidoreductase (rxn05368): 8-methyl-3-hydroxy-decanoyl-ACP + NADP(+) <=> 8-methyl-3-oxo-decanoyl-ACP + NADPH [cytoplasm]
- 10-methyl-3-oxo-dodecanoyl-ACP:NADP+ oxidoreductase (rxn05372): NADP(+) + 10-methyl-3-hydroxy-dodecanoyl-ACP <=> NADPH + 10-methyl-3-oxo-dodecanoyl-ACP [cytoplasm]
- 12-methyl-3-oxo-tetra-decanoyl-ACP:NADP+ oxidoreductase (rxn05376): NADP(+) + 12-methyl-3-hydroxy-tetra-decanoyl-ACP <=> NADPH + 12-methyl-3-oxo-tetra-decanoyl-ACP [cytoplasm]
- 14-methyl-3-oxo-hexa-decanoyl-ACP:NADP+ oxidoreductase (rxn05380): NADP(+) + 14-methyl-3-hydroxy-hexa-decanoyl-ACP <=> NADPH + 14-methyl-3-oxo-hexa-decanoyl-ACP [cytoplasm]
- 5-methyl-3-oxo-hexanoyl-ACP:NADP+ oxidoreductase (rxn05385): 5-methyl-3-hydroxy-hexanoyl-ACP + NADP(+) <=> 5-methyl-3-oxo-hexanoyl-ACP + NADPH [cytoplasm]
- 7-methyl-3-oxo-octanoyl-ACP:NADP+ oxidoreductase (rxn05389): 7-methyl-3-hydroxy-octanoyl-ACP + NADP(+) <=> 7-methyl-3-oxo-octanoyl-ACP + NADPH [cytoplasm]
- 9-methyl-3-oxo-decanoyl-ACP:NADP+ oxidoreductase (rxn05393): 9-methyl-3-hydroxy-decanoyl-ACP + NADP(+) <=> 9-methyl-3-oxo-decanoyl-ACP + NADPH [cytoplasm]
- 11-methyl-3-oxo-dodecanoyl-ACP:NADP+ oxidoreductase (rxn05397): NADP(+) + 11-methyl-3-hydroxy-dodecanoyl-ACP <=> NADPH + 11-methyl-3-oxo-dodecanoyl-ACP [cytoplasm]
- 13-methyl-3-oxo-tetra-decanoyl-ACP:NADP+ oxidoreductase (rxn05401): NADP(+) + 13-methyl-3-hydroxy-tetra-decanoyl-ACP <=> NADPH + 13-methyl-3-oxo-tetra-decanoyl-ACP [cytoplasm]
- 15-methyl-3-oxo-hexa-decanoyl-ACP:NADP+ oxidoreductase (rxn05405): NADP(+) + 15-methyl-3-hydroxy-hexa-decanoyl-ACP <=> NADPH + 15-methyl-3-oxo-hexa-decanoyl-ACP [cytoplasm]
- dTDP-6-deoxy-L-mannose:NADP+ 4-oxidoreductase (rxn02003): dTDP-4-dehydro-beta-L-rhamnose + NADPH + H(+) <=> dTDP-beta-L-rhamnose + NADP(+) [cytoplasm]. Genes: peg.207
- L-histidinal:NAD+ oxidoreductase (rxn00863): L-histidine + NADH + 2 H(+) <=> NAD(+) + L-histidinal + H2O [cytoplasm]. Genes: peg.1227
- L-Histidinol:NAD+ oxidoreductase (rxn02159): L-histidinol + NAD(+) <=> NADH + H(+) + L-histidinal [cytoplasm]. Genes: peg.1227
- 1-Deoxy-D-xylulose-5-phosphate isomeroreductase (rxn03958): NADP(+) + 2-C-methyl-D-erythritol 4-phosphate <=> NADPH + H(+) + 1-deoxy-D-xylulose 5-phosphate [cytoplasm]. Genes: peg.95
- 2,3-Dihydroxy-3-methylbutanoate:NADP+ oxidoreductase (isomerizing) (rxn02186): (2S)-2-acetolactate + NADPH + H(+) <=> NADP(+) + (2R)-2,3-dihydroxy-3-methylbutanoate [cytoplasm]. Genes: peg.488 and peg.489
- IMP:NAD+ oxidoreductase (rxn00834): IMP + NAD(+) + H2O <=> XMP + NADH + H(+) [cytoplasm]. Genes: peg.1637 or peg.1426
- (R)-2,3-Dihydroxy-3-methylpentanoate:NADP+ oxidoreductase (isomerizing) (rxn03435): (R)-3-hydroxy-3-methyl-2-oxopentanoate + NADPH + H(+) <=> (2R,3R)-2,3-dihydroxy-3-methylpentanoate + NADP(+) [cytoplasm]. Genes: peg.488 and peg.489
- 2-Acetolactate methylmutase (rxn02187): (2S)-2-acetolactate <=> 3-hydroxy-3-methyl-2-oxobutanoate [cytoplasm]. Genes: peg.488 and peg.489
- beta-D-Glucose-6-phosphate:NADP+ 1-oxoreductase (rxn01975): 6-phospho-D-glucono-1,5-lactone + NADPH + H(+) <=> beta-D-glucose 6-phosphate + NADP(+) [cytoplasm]. Genes: peg.410
- Isocitrate:NADP+ oxidoreductase (rxn01387): (S)-oxalosuccinate + NADPH + H(+) <=> NADP(+) + isocitrate(3-) [cytoplasm]. Genes: peg.1425
- (S)-2-Aceto-2-hydroxybutanoate:NADP+ oxidoreductase (isomerizing) (rxn03436): (R)-3-hydroxy-3-methyl-2-oxopentanoate <=> (S)-2-ethyl-2-hydroxy-3-oxobutanoate [cytoplasm]. Genes: peg.488 and peg.489
- L-Arabitol:NADP+ 1-oxidoreductase (rxn01291): L-arabinose + NADPH + H(+) <=> NADP(+) + L-arabinitol [cytoplasm]. Genes: peg.230
- D-glucose-6-phosphate:NADP+ 1-oxidoreductase (rxn00604): 6-phospho-D-glucono-1,5-lactone + NADPH + H(+) <=> D-glucose 6-phosphate + NADP(+) [cytoplasm]. Genes: peg.410
- sn-Glycerol-3-phosphate:NAD+ 2-oxidoreductase (rxn00611): NADH + H(+) + dihydroxyacetone phosphate <=> NAD(+) + sn-glycerol 3-phosphate [cytoplasm]. Genes: peg.318
- Glycerol:NAD+ oxidoreductase (rxn00763): NADH + D-glyceraldehyde + H(+) <=> NAD(+) + glycerol [cytoplasm]. Genes: peg.1497
- ethanol:NAD+ oxidoreductase (rxn00543): ethanol + NAD(+) <=> NADH + H(+) + acetaldehyde [cytoplasm]. Genes: peg.1497
- R03758 (rxn02666): (2S)-2-amino-3-oxobutanoate + H(+) => aminoacetone + CO2 [cytoplasm]
- (R)-Pantoate:NADP+ 2-oxidoreductase (rxn01790): NADP(+) + (R)-pantoate <=> NADPH + H(+) + 2-dehydropantoate [cytoplasm]. Genes: peg.488 and peg.489
- sn-Glycerol-3-phosphate:NADP+ 2-oxidoreductase (rxn00612): NADP(+) + sn-glycerol 3-phosphate <=> NADPH + H(+) + dihydroxyacetone phosphate [cytoplasm]. Genes: peg.318

Group: Oxidoreductases: acting on the CH-OH group of donors (EC 1.1)
